# RNA processing > RNA 3'-end processing > mRNA polyadenylation > Cleavage Stimulatory Factor (CstF) complex

Organism: Zea mays
Source: MapMan bin assignment (PLAZA 5.0)

RNA processing > RNA 3'-end processing > mRNA polyadenylation > Cleavage Stimulatory Factor (CstF) complex > component CstF77/Rna14 (1):
- LOC100278777 (uncharacterized LOC100278777)

RNA processing > RNA 3'-end processing > mRNA polyadenylation > Cleavage Stimulatory Factor (CstF) complex > component CstF64/Rna15 (2):
- LOC100272317 (cleavage stimulating factor 64-like)
- LOC100304208 (Cleavage stimulating factor 64)

RNA processing > RNA 3'-end processing > mRNA polyadenylation > Cleavage Stimulatory Factor (CstF) complex > component CstF50 (1):
- LOC100192488 (uncharacterized LOC100192488)

RNA processing > RNA 3'-end processing > mRNA polyadenylation > Cleavage Stimulatory Factor (CstF) complex > component ESP1 (1):
LOC103630598

Identifier: 16.3.1.3
Parent bin: RNA processing > RNA 3'-end processing > mRNA polyadenylation
Child terms with annotated genes: RNA processing > RNA 3'-end processing > mRNA polyadenylation > Cleavage Stimulatory Factor (CstF) complex > component CstF77/Rna14 (1); RNA processing > RNA 3'-end processing > mRNA polyadenylation > Cleavage Stimulatory Factor (CstF) complex > component CstF64/Rna15 (2); RNA processing > RNA 3'-end processing > mRNA polyadenylation > Cleavage Stimulatory Factor (CstF) complex > component CstF50 (1); RNA processing > RNA 3'-end processing > mRNA polyadenylation > Cleavage Stimulatory Factor (CstF) complex > component ESP1 (1)
